# O-Antigen nucleotide sugar biosynthesis - Ctenocephalides felis (cat flea)
KEGG pathway cfel00541
Organism: Ctenocephalides felis (cat flea) (Eukaryotes > Animals > Insects > other Insecta)
Genes are placed on KEGG's reference pathway by orthology. The organism may not use every step.
Class: Metabolism > Glycan biosynthesis and metabolism

[GDP-L-Fuc biosynthesis, GDP-Man => GDP-L-Fuc (module M01016, complete in this genome)]
1) GDP-mannose => GDP-4-dehydro-6-deoxy-D-mannose. GDP-mannose <=> GDP-4-dehydro-6-deoxy-D-mannose + H2O (R00888, EC 4.2.1.47). Catalysed by GDPmannose 4,6-dehydratase: 113363173, 113363691.
2) GDP-4-dehydro-6-deoxy-D-mannose => GDP-L-fucose. GDP-L-fucose + NADP+ <=> GDP-4-dehydro-6-deoxy-D-mannose + NADPH + H+ (R05692, EC 1.1.1.271). Catalysed by GDP-L-fucose synthase: Gmer (113384529).

[Further reactions]
- UDP-glucose => UDP-glucuronate. UDP-glucose + H2O + 2 NAD+ <=> UDP-glucuronate + 2 NADH + 2 H+ (R00286, EC 1.1.1.22). Catalysed by UDPglucose 6-dehydrogenase: sgl (113376903).
- N-Acetylneuraminate 9-phosphate => N-Acetylneuraminate. N-Acetylneuraminate 9-phosphate + H2O <=> N-Acetylneuraminate + Orthophosphate (R01805, EC 3.1.3.29). Catalysed by N-acylneuraminate-9-phosphatase: 113382483, 113386789.
- D-Mannose 1-phosphate <=> GDP-mannose. GTP + D-Mannose 1-phosphate <=> Diphosphate + GDP-mannose (R00885, EC 2.7.7.13). Catalysed by mannose-1-phosphate guanylyltransferase: 113366581, 113367988, Gmppa (113382939).
- Ferricytochrome b5 => Ferrocytochrome b5. NADH + 2 Ferricytochrome b5 <=> NAD+ + 2 Ferrocytochrome b5 + H+ (R00100, EC 1.6.2.2). Catalysed by cytochrome-b5 reductase: 113375168.
- D-Glucose 1-phosphate <=> UDP-glucose. UTP + D-Glucose 1-phosphate <=> Diphosphate + UDP-glucose (R00289, EC 2.7.7.9). Catalysed by UTP--glucose-1-phosphate uridylyltransferase: 113382842, 113383637.
- N-Acetyl-alpha-D-glucosamine 1-phosphate => UDP-N-acetyl-alpha-D-glucosamine. UTP + N-Acetyl-alpha-D-glucosamine 1-phosphate <=> Diphosphate + UDP-N-acetyl-alpha-D-glucosamine (R00416, EC 2.7.7.23). Catalysed by UDP-N-acetylglucosamine/UDP-N-acetylgalactosamine diphosphorylase: mmy (113376580).

[Modules complete in this genome]
- GDP-L-Fuc biosynthesis, GDP-Man => GDP-L-Fuc (M01016)
